Creatine biosynthesis in Formicarius rufipectus

Class: Amine and polyamine biosynthesis. Proteins placed by automatic annotation (unreviewed entries).

Sub-pathway: creatine from L-arginine and glycine
Step 1 of 2: glycine amidinotransferase (EC 2.1.4.1). Genes: Gatm (FORRUF_R00383, A0A7L0ND90)
  L-arginine + glycine = guanidinoacetate + L-ornithine [RHEA:13201]
